# Terpenoid backbone biosynthesis - Desulfosarcina widdelii
KEGG pathway dwd00900
Organism: Desulfosarcina widdelii (Prokaryotes > Bacteria > Thermodesulfobacteriota > Desulfosarcina)
Genes are placed on KEGG's reference pathway by orthology. The organism may not use every step.
Class: Metabolism > Metabolism of terpenoids and polyketides

Terpenoids, also known as isoprenoids, are a large class of natural products consisting of isoprene (C5) units. There are two biosynthetic pathways, the mevalonate pathway and the non-mevalonate pathway or the MEP/DOXP pathway, for the terpenoid building blocks: isopentenyl diphosphate (IPP) and dimethylallyl diphosphate (DMAPP). The action of prenyltransferases then generates higher-order building blocks: geranyl diphosphate (GPP), farsenyl diphosphate (FPP), and geranylgeranyl diphosphate (GGPP), which are the precursors of monoterpenoids (C10), sesquiterpenoids (C15), and diterpenoids (C20), respectively. Condensation of these building blocks gives rise to the precursors of sterols (C30) and carotenoids (C40). The MEP/DOXP pathway is absent in higher animals and fungi, but in green plants the MEP/DOXP and mevalonate pathways co-exist in separate cellular compartments. The MEP/DOXP pathway, operating in the plastids, is responsible for the formation of essential oil monoterpenes and linalyl acetate, some sesquiterpenes, diterpenes, and carotenoids and phytol. The mevalonate pathway, operating in the cytosol, gives rise to triterpenes, sterols, and most sesquiterpenes.

C5 isoprenoid biosynthesis, non-mevalonate pathway (module M00096, partly present):
Step 1: D-Glyceraldehyde 3-phosphate + Pyruvate <=> 1-Deoxy-D-xylulose 5-phosphate. Pyruvate + D-Glyceraldehyde 3-phosphate <=> 1-Deoxy-D-xylulose 5-phosphate + CO2 (R05636, EC 2.2.1.7). Catalysed by 1-deoxy-D-xylulose-5-phosphate synthase: dxs1 (DSCW_09800).
Step 2: 1-Deoxy-D-xylulose 5-phosphate => 2-C-Methyl-D-erythritol 4-phosphate. 2-C-Methyl-D-erythritol 4-phosphate + NADP+ <=> 1-Deoxy-D-xylulose 5-phosphate + NADPH + H+ (R05688, EC 1.1.1.267). Catalysed by 1-deoxy-D-xylulose-5-phosphate reductoisomerase: dxr (DSCW_67090).
Step 3: 2-C-Methyl-D-erythritol 4-phosphate => 4-(Cytidine 5'-diphospho)-2-C-methyl-D-erythritol. 2-C-Methyl-D-erythritol 4-phosphate + CTP <=> 4-(Cytidine 5'-diphospho)-2-C-methyl-D-erythritol + Diphosphate (R05633, EC 2.7.7.60). Catalysed by 2-C-methyl-D-erythritol 4-phosphate cytidylyltransferase: ispD (DSCW_14530).
Step 4: 4-(Cytidine 5'-diphospho)-2-C-methyl-D-erythritol => 2-Phospho-4-(cytidine 5'-diphospho)-2-C-methyl-D-erythritol. 4-(Cytidine 5'-diphospho)-2-C-methyl-D-erythritol + ATP <=> 2-Phospho-4-(cytidine 5'-diphospho)-2-C-methyl-D-erythritol + ADP (R05634, EC 2.7.1.148). Catalysed by 4-diphosphocytidyl-2-C-methyl-D-erythritol kinase: ispE (DSCW_24190).
Step 5: 2-Phospho-4-(cytidine 5'-diphospho)-2-C-methyl-D-erythritol => 2-C-Methyl-D-erythritol 2,4-cyclodiphosphate. 2-Phospho-4-(cytidine 5'-diphospho)-2-C-methyl-D-erythritol <=> 2-C-Methyl-D-erythritol 2,4-cyclodiphosphate + CMP (R05637, EC 4.6.1.12). Catalysed by 2-C-methyl-D-erythritol 2,4-cyclodiphosphate synthase: ispF (DSCW_10010).
Step 6: 2-C-Methyl-D-erythritol 2,4-cyclodiphosphate => 1-Hydroxy-2-methyl-2-butenyl 4-diphosphate. 2-C-Methyl-D-erythritol 2,4-cyclodiphosphate + 2 Reduced ferredoxin <=> 1-Hydroxy-2-methyl-2-butenyl 4-diphosphate + H2O + 2 Oxidized ferredoxin (R08689, EC 1.17.7.1). Catalysed by (E)-4-hydroxy-3-methylbut-2-enyl-diphosphate synthase: ispG (DSCW_38480). Alternatively: 1-Hydroxy-2-methyl-2-butenyl 4-diphosphate + H2O + Oxidized flavodoxin <=> 2-C-Methyl-D-erythritol 2,4-cyclodiphosphate + Reduced flavodoxin (R10859, EC 1.17.7.3). Catalysed by (E)-4-hydroxy-3-methylbut-2-enyl-diphosphate synthase: ispG.
Step 7: 1-Hydroxy-2-methyl-2-butenyl 4-diphosphate => Isopentenyl diphosphate. Reaction R05884. No gene is listed for this step.
Step 8: Isopentenyl diphosphate <=> Dimethylallyl diphosphate. Reaction R01123. No gene is listed for this step.

C10-C20 isoprenoid biosynthesis, bacteria (module M00364, partly present):
Step 1: Dimethylallyl diphosphate + Isopentenyl diphosphate => Geranyl diphosphate. Dimethylallyl diphosphate + Isopentenyl diphosphate <=> Diphosphate + Geranyl diphosphate (R01658, EC 2.5.1.1). Catalysed by geranylgeranyl diphosphate synthase, type II: DSCW_09790.
Step 2: Geranyl diphosphate + Isopentenyl diphosphate => trans,trans-Farnesyl diphosphate. Geranyl diphosphate + Isopentenyl diphosphate <=> Diphosphate + trans,trans-Farnesyl diphosphate (R02003, EC 2.5.1.10). Catalysed by geranylgeranyl diphosphate synthase, type II: DSCW_09790.
Step 3: trans,trans-Farnesyl diphosphate + Isopentenyl diphosphate => Geranylgeranyl diphosphate. trans,trans-Farnesyl diphosphate + Isopentenyl diphosphate <=> Diphosphate + Geranylgeranyl diphosphate (R02061, EC 2.5.1.29). Catalysed by geranylgeranyl diphosphate synthase, type II: DSCW_09790.

Further reactions:
  Acetyl-CoA <=> Acetoacetyl-CoA. 2 Acetyl-CoA <=> CoA + Acetoacetyl-CoA (R00238, EC 2.3.1.9). Catalysed by acetyl-CoA C-acetyltransferase: DSCW_00500, DSCW_05150, DSCW_14350, DSCW_16090, DSCW_16100, DSCW_19140, DSCW_19210, DSCW_19470, DSCW_20450, DSCW_29830, DSCW_33650, DSCW_49490, thil (DSCW_52450), DSCW_52670, thlA (DSCW_55510), DSCW_55590, DSCW_55600, DSCW_58190, DSCW_64970.
  trans-Anhydromevalonate 5-phosphate => Isopentenyl phosphate. trans-Anhydromevalonate 5-phosphate <=> Isopentenyl phosphate + CO2 (R12895, EC 4.1.1.126). Catalysed by flavin prenyltransferase: ubiX (DSCW_12300).
  trans,trans-Farnesyl diphosphate => di-trans,poly-cis-Undecaprenyl diphosphate. trans,trans-Farnesyl diphosphate + 8 Isopentenyl diphosphate <=> di-trans,poly-cis-Undecaprenyl diphosphate + 8 Diphosphate (R06447, EC 2.5.1.31). Catalysed by undecaprenyl diphosphate synthase: uppS (DSCW_67070).
  trans,trans-Farnesyl diphosphate => all-trans-Octaprenyl diphosphate. trans,trans-Farnesyl diphosphate + 5 Isopentenyl diphosphate <=> all-trans-Octaprenyl diphosphate + 5 Diphosphate (R09248, EC 2.5.1.90). Catalysed by octaprenyl-diphosphate synthase: ispB (DSCW_35730).
  S-Farnesyl protein => Protein C-terminal S-farnesyl-L-cysteine. S-Farnesyl protein + H2O <=> Protein C-terminal S-farnesyl-L-cysteine + Peptide (R09845, EC 3.4.24.84). Catalysed by STE24 endopeptidase: DSCW_03300.

Compounds on the reference map, across all species:
Pyruvate; Acetyl-CoA; D-Glyceraldehyde 3-phosphate; Isopentenyl diphosphate; Dimethylallyl diphosphate; Acetoacetyl-CoA; Geranyl diphosphate; Geranylgeranyl diphosphate; (S)-3-Hydroxy-3-methylglutaryl-CoA; (R)-Mevalonate; trans,trans-Farnesyl diphosphate; (R)-5-Phosphomevalonate; (2E,6E)-Farnesol; (R)-5-Diphosphomevalonate; all-trans-Hexaprenyl diphosphate; cis-1,4-Polyisoprene; 2-trans,6-trans-Farnesal; all-trans-Nonaprenyl diphosphate; all-trans-Octaprenyl diphosphate; all-trans-Heptaprenyl diphosphate; all-trans-Pentaprenyl diphosphate; Protein C-terminal S-farnesyl-L-cysteine; di-trans,poly-cis-Undecaprenyl diphosphate; Protein C-terminal S-farnesyl-L-cysteine methyl ester; Phytyl diphosphate; ditrans,polycis-Polyprenyl diphosphate; Polyprenol; 2-C-Methyl-D-erythritol 4-phosphate; 4-(Cytidine 5'-diphospho)-2-C-methyl-D-erythritol; 2-Phospho-4-(cytidine 5'-diphospho)-2-C-methyl-D-erythritol; 1-Deoxy-D-xylulose 5-phosphate; 2-C-Methyl-D-erythritol 2,4-cyclodiphosphate; 1-Hydroxy-2-methyl-2-butenyl 4-diphosphate; Isoprene; 2-cis,6-trans-Farnesyl diphosphate; all-trans-Decaprenyl diphosphate; trans,octacis-Decaprenyl diphosphate; Farnesylcysteine; 2-cis,6-cis-Farnesyl diphosphate; tritrans,heptacis-Undecaprenyl diphosphate; trans,polycis-Polyprenyl diphosphate; S-Farnesyl protein; trans,trans-Farnesyl phosphate; Isopentenyl phosphate; (R)-Mevalonate 3-phosphate; (R)-Mevalonate 3,5-bisphosphate; trans-Anhydromevalonate 5-phosphate

Related pathways:
  Glycolysis / Gluconeogenesis; Ubiquinone and other terpenoid-quinone biosynthesis; Cysteine and methionine metabolism
